LPS lipid A biosynthesis in Seonamhaeicola aphaedonensis

Class: Bacterial outer membrane biogenesis. Proteins placed by automatic annotation (unreviewed entries).

Member: UDP-3-O-(3-hydroxymyristoyl)glucosamine N-acyltransferase (EC 2.3.1.191). Genes: lpxD (DFQ02_102276, A0A3D9HJ03)
  a UDP-3-O-[(3R)-3-hydroxyacyl]-alpha-D-glucosamine + a (3R)-hydroxyacyl-[ACP] = a UDP-2-N,3-O-bis[(3R)-3-hydroxyacyl]-alpha-D-glucosamine + holo-[ACP] + H(+) [RHEA:53836]
